L-threonine biosynthesis in Marinicauda pacifica

Class: Amino-acid biosynthesis. Proteins placed by automatic annotation (unreviewed entries).

Sub-pathway: L-threonine from L-aspartate
Step 1 of 5: aspartate kinase (EC 2.7.2.4). Genes: E5162_10150 (A0A4S2H9B2)
  L-aspartate + ATP = 4-phospho-L-aspartate + ADP [RHEA:23776]
Step 2 of 5: aspartate-semialdehyde dehydrogenase (EC 1.2.1.11). Genes: asd (E5162_11985, A0A4V3RZ00)
  L-aspartate 4-semialdehyde + phosphate + NADP(+) = 4-phospho-L-aspartate + NADPH + H(+) [RHEA:24284]
Step 4 of 5: homoserine kinase (EC 2.7.1.39). Genes: thrB (E5162_07845, A0A4S2HBE6)
  L-homoserine + ATP = O-phospho-L-homoserine + ADP + H(+) [RHEA:13985]
Step 5 of 5: threonine synthase (EC 4.2.3.1). Genes: thrC (E5162_07850, A0A4S2HBU0)
  O-phospho-L-homoserine + H2O = L-threonine + phosphate [RHEA:10840]

Not placed at a step:
Other members. Genes: E5162_07285 (A0A4S2HAB9), E5162_07840 (A0A4S2HAL5), E5162_07305 (A0A4V3RZ49)
